Organism: Homo sapiens
Evidence: text mining, prediction, high-throughput screens or automatic expansion of pathway diagrams; not curated as such by hand

Text-mined or predicted regulation:
- Transcription factors without a cited paper, each regulates transcription of [this gene product]: E2F1, ETS1, FOS, FOXP1, TFAP2C, TP53 [PAZAR, DoRothEA confidence D]; EGR1 [ENCODE-proximal, PAZAR, DoRothEA confidence D]; GATA1, TAF1 [ENCODE-proximal]

Target: SLC30A6
Identifier: Q6NXT4
Protein name: Zinc transporter 6